A KEGG organism pathway
Organism: Aspergillus puulaauensis (Eukaryotes > Fungi > Ascomycetes > Eurotiomycetes)
Genes are placed on KEGG's reference pathway by orthology. The organism may not use every step.

[Reactions]
* L-Methionine => S-Adenosyl-L-methionine. Orthophosphate + Diphosphate + S-Adenosyl-L-methionine <=> ATP + L-Methionine + H2O (R00177, EC 2.5.1.6). Catalysed by S-adenosylmethionine synthetase: SAM2 (APUU_50521A).
* cis-beta-D-Glucosyl-2-hydroxycinnamate => cis-2-Hydroxycinnamate. cis-beta-D-Glucosyl-2-hydroxycinnamate + H2O <=> cis-2-Hydroxycinnamate + D-Glucose (R04998, EC 3.2.1.21). Catalysed by beta-glucosidase: APUU_30040S, APUU_30415S, APUU_51006S, APUU_61023S; beta-glucosidase: APUU_10591S, APUU_11021S, APUU_11259S, APUU_20526S, APUU_20538S, APUU_21289S, APUU_31319S, APUU_40034A, APUU_40227S, APUU_40400A, APUU_40472A, APUU_40474S, APUU_61213S, APUU_70043A, APUU_70083A, APUU_80364A, APUU_81027S.
* 3-Dehydroshikimate => 3,5-Dehydroshikimate. 3-Dehydroshikimate + NADP+ <=> 3,5-Dehydroshikimate + NADPH + H+ (R12885, EC 1.1.1.25). Catalysed by pentafunctional AROM polypeptide: APUU_11303A.

This pathway is Biosynthesis of various plant secondary metabolites - Aspergillus puulaauensis.
KEGG pathway apuu00999
Class: Metabolism > Biosynthesis of other secondary metabolites
